Organism: Oryza sativa ssp. indica
Source: MapMan bin assignment (PLAZA 5.0)

Genes assigned to this bin (2):
- OsR498G0611713000.01
- OsR498G0204961500.01

MapMan bin: Protein biosynthesis > organelle machinery > mitochondrial ribosome > small ribosomal subunit proteome > component mtRPS15
Identifier: 17.7.1.2.13
Parent bin: Protein biosynthesis > organelle machinery > mitochondrial ribosome > small ribosomal subunit proteome
